Purine metabolism in Mycosphaerella graminicola (strain CBS 115943 / IPO323)
Subsystem of Path2Models BMID000000142190, a genome-scale metabolic model of Mycosphaerella graminicola (strain CBS 115943 / IPO323). It holds 83 reactions and 84 genes.
The model assigns no subsystems; reactions are grouped by the KEGG pathway of their KEGG reaction, so a group may be only a fragment of its pathway. Arrows are two-way because the pipeline did not curate directions.

1. ATP:pyruvate 2-O-phosphotransferase, EC 2.7.1.40
   pyruvate + ATP <-> H(+) + ADP + phosphoenolpyruvate  (intracellular)
   Genes: PYK1 or MYCGRDRAFT_95071

2. GTP:pyruvate 2-O-phosphotransferase, EC 2.7.1.40
   H(+) + pyruvate + GTP <-> H(+) + GDP(2-) + phosphoenolpyruvate  (intracellular)
   Genes: PYK1 or MYCGRDRAFT_95071

3. 2'-Deoxyguanosine 5'-diphosphate:oxidized-thioredoxin 2'-oxidoreductase, EC 1.17.4.1
   thioredoxin + GDP(2-) <-> thioredoxin disulfide + H2O + dGDP  (intracellular)
   Genes: MYCGRDRAFT_101786 or MYCGRDRAFT_110972

4. ATP:dGMP phosphotransferase, EC 2.7.4.12, 2.7.4.8
   dGDP + ADP <-> ATP + dGMP(2-)  (intracellular)
   Genes: MYCGRDRAFT_50786

5. 2'-Deoxyguanosine 5'-monophosphate phosphohydrolase, EC 3.1.3.2, 3.1.3.31, 3.1.3.5, 3.1.3.6, 3.6.1.11
   H2O + dGMP(2-) <-> 2'-deoxyguanosine + phosphate  (intracellular)
   Genes: MYCGRDRAFT_47115

6. Deoxyguanosine:orthophosphate ribosyltransferase, EC 2.4.2.1, 2.4.2.4
   guanine + 2-deoxy-alpha-D-ribose 1-phosphate(2-) <-> 2'-deoxyguanosine + phosphate  (intracellular)
   Genes: MYCGRDRAFT_61450

7. ATP:deoxyguanosine 5'-phosphotransferase, EC 2.7.1.113, 2.7.1.74
   H(+) + dGMP(2-) + ADP <-> ATP + 2'-deoxyguanosine  (intracellular)
   Genes: MYCGRDRAFT_47115

8. 2'-Deoxyguanosine 5'-triphosphate diphosphohydrolase, EC 3.5.4.25, 3.6.1.-, 3.6.1.19, 3.6.1.23, 3.6.1.55, 3.6.1.56
   H2O + dGTP(3-) <-> H(+) + diphosphate(3-) + dGMP(2-)  (intracellular)
   Genes: MYCGRDRAFT_46304

9. 5-phosphoribosylamine:diphosphate phospho-alpha-D-ribosyltransferase (glutamate-amidating), EC 2.4.2.14
   H2O + L-glutamine zwitterion + 5-phosphoribosyl diphosphate <-> diphosphate(3-) + 5-phosphonato-D-ribosylaminium(1-) + L-glutamate  (intracellular)
   Genes: PUR

10. Xanthosine-5'-phosphate:L-glutamine amido-ligase (AMP-forming), EC 6.3.4.1, 6.3.5.2
   H2O + 5'-xanthylate(2-) + ATP + L-glutamine zwitterion <-> 2 H(+) + diphosphate(3-) + GMP(3-) + AMP + L-glutamate  (intracellular)
   Genes: MYCGRDRAFT_75509

11. 5'-Phosphoribosylformylglycinamide:L-glutamine amido-ligase (ADP-forming), EC 6.3.5.3
   H2O + ATP + L-glutamine zwitterion + N(2)-formyl-N(1)-(5-phospho-D-ribosyl)glycinamide(2-) <-> H(+) + 2-(Formamido)-N1-(5-prime-phosphoribosyl)acetamidine + ADP + L-glutamate + phosphate  (intracellular)
   Genes: MYCGRDRAFT_61816

12. 2-(Formamido)-N1-(5-phosphoribosyl)acetamidine cyclo-ligase (ADP-forming), EC 6.3.3.1
   H(+) + ATP + 2-(Formamido)-N1-(5-prime-phosphoribosyl)acetamidine <-> H(+) + 5-amino-1-(5-phosphonato-D-ribosyl)imidazol-3-ium + ADP + phosphate  (intracellular)
   Genes: MYCGRDRAFT_87000

13. 1-(5-phospho-D-ribosyl)-5-amino-4-imidazolecarboxylate carboxy-lyase, EC 4.1.1.21
   2 H(+) + 5-amino-1-(5-phosphonato-D-ribosyl)imidazole-4-carboxylate <-> CO(2) + 5-amino-1-(5-phosphonato-D-ribosyl)imidazol-3-ium  (intracellular)
   Genes: MYCGRDRAFT_73277

14. Urea amidohydrolase, EC 3.5.1.5
   2 H(+) + urea + H2O <-> CO(2) + 2 NH4(+)  (intracellular)
   Genes: MYCGRDRAFT_85598

15. (S)-ureidoglycolate amidohydrolase (decarboxylating), EC 3.5.3.19
   2 H(+) + H2O + (-)-ureidoglycolate <-> CO(2) + 2 NH4(+) + glyoxylate  (intracellular)
   Genes: MYCGRDRAFT_111234

16. AMP aminohydrolase, EC 3.5.4.17, 3.5.4.6
   H(+) + AMP + H2O <-> IMP(2-) + NH4(+)  (intracellular)
   Genes: MYCGRDRAFT_53684

17. IMP:L-aspartate ligase (GDP-forming), EC 6.3.4.4
   H(+) + IMP(2-) + L-aspartate(1-) + GTP <-> 2 H(+) + GDP(2-) + N(6)-(1,2-dicarboxylatoethyl)-AMP(4-) + phosphate  (intracellular)
   Genes: MYCGRDRAFT_74645

18. N6-(1,2-dicarboxyethyl)AMP AMP-lyase (fumarate-forming), EC 4.3.2.2
   AMP + fumarate(2-) <-> N(6)-(1,2-dicarboxylatoethyl)-AMP(4-)  (intracellular)
   Genes: MYCGRDRAFT_103679

19. ATP:GMP phosphotransferase, EC 2.7.4.8
   H(+) + GMP(3-) + ATP <-> GDP(2-) + ADP  (intracellular)
   Genes: MYCGRDRAFT_50786

20. ATP:GDP phosphotransferase, EC 2.7.4.6, 2.7.4.8
   H(+) + GTP + ADP <-> ATP + GDP(2-)  (intracellular)
   Genes: MYCGRDRAFT_95071 or PYK1

21. Inosine 5'-monophosphate phosphohydrolase, EC 3.1.3.1, 3.1.3.31, 3.1.3.5
   inosine + phosphate <-> IMP(2-) + H2O  (intracellular)
   Genes: MYCGRDRAFT_47115

22. IMP:NAD+ oxidoreductase, EC 1.1.1.205
   H(+) + NADH(2-) + 5'-xanthylate(2-) <-> IMP(2-) + H2O + NAD(+)  (intracellular)
   Genes: MYCGRDRAFT_106783

23. Inosine 5'-triphosphate pyrophosphohydrolase, EC 3.6.1.-, 3.6.1.19, 3.6.1.8
   H2O + ITP(3-) <-> H(+) + diphosphate(3-) + IMP(2-)  (intracellular)
   Genes: MYCGRDRAFT_46304

24. IMP 1,2-hydrolase (decyclizing), EC 2.1.2.3, 3.5.4.10
   IMP(2-) + H2O <-> 5-formamido-1-(5-phospho-D-ribosyl)imidazole-4-carboxamide(2-)  (intracellular)
   Genes: MYCGRDRAFT_86784

25. 10-Formyltetrahydrofolate:5'-phosphoribosyl-5-amino-4-imidazolecarboxamide formyltransferase, EC 2.1.2.3
   10-formyltetrahydrofolate(2-) + 5-amino-1-(5-phospho-D-ribosyl)imidazole-4-carboxamide(2-) <-> 5-formamido-1-(5-phospho-D-ribosyl)imidazole-4-carboxamide(2-) + (6S)-5,6,7,8-tetrahydrofolate  (intracellular)
   Genes: MYCGRDRAFT_86784 or MYCGRDRAFT_52059 or MYCGRDRAFT_73624

26. 5-formaminoimidazole-4-carboxamide-1-beta-D-ribofuranosyl 5'-monophosphate synthetase, EC 6.3.4.-
   ATP + 5-amino-1-(5-phospho-D-ribosyl)imidazole-4-carboxamide(2-) + formate <-> 5-formamido-1-(5-phospho-D-ribosyl)imidazole-4-carboxamide(2-) + ADP + phosphate  (intracellular)
   Genes: MYCGRDRAFT_86784

27. 10-Formyltetrahydrofolate:5'-phosphoribosylglycinamide formyltransferase, EC 2.1.2.2
   H(+) + N(2)-formyl-N(1)-(5-phospho-D-ribosyl)glycinamide(2-) + (6S)-5,6,7,8-tetrahydrofolate <-> 10-formyltetrahydrofolate(2-) + N(1)-(5-phospho-D-ribosyl)glycinamide(1-)  (intracellular)
   Genes: MYCGRDRAFT_73624 or MYCGRDRAFT_52059 or MYCGRDRAFT_86784

28. 5-Phospho-D-ribosylamine:glycine ligase (ADP-forming), EC 6.3.4.13
   H(+) + N(1)-(5-phospho-D-ribosyl)glycinamide(1-) + ADP + phosphate <-> glycine + ATP + 5-phosphonato-D-ribosylaminium(1-)  (intracellular)
   Genes: MYCGRDRAFT_87000

29. ATP:polynucleotide adenylyltransferase, EC 2.7.7.19, 2.7.7.48, 2.7.7.6
   ATP + A 3'-phosphopolynucleotide <-> diphosphate(3-) + A 3'-phosphopolynucleotide  (intracellular)
   Genes: MYCGRDRAFT_103070 or MYCGRDRAFT_105083 or MYCGRDRAFT_107841 or MYCGRDRAFT_109462 or MYCGRDRAFT_110672 or MYCGRDRAFT_24629 or MYCGRDRAFT_31431 or MYCGRDRAFT_33005 or MYCGRDRAFT_33562 or MYCGRDRAFT_43980 or MYCGRDRAFT_45952 or MYCGRDRAFT_47713 or MYCGRDRAFT_64857 or MYCGRDRAFT_66842 or MYCGRDRAFT_67037 or MYCGRDRAFT_69782 or MYCGRDRAFT_73125 or MYCGRDRAFT_76469 or MYCGRDRAFT_78914 or MYCGRDRAFT_83445 or MYCGRDRAFT_84794 or MYCGRDRAFT_94196 or MYCGRDRAFT_98518 or MYCGRDRAFT_99853 or MYCGRDRAFT_99873

30. GTP:RNA guanylyltransferase (DNA-directed), EC 2.7.7.48, 2.7.7.6
   A 3'-phosphopolynucleotide + GTP <-> diphosphate(3-) + A 3'-phosphopolynucleotide  (intracellular)
   Genes: MYCGRDRAFT_103070 or MYCGRDRAFT_105083 or MYCGRDRAFT_107841 or MYCGRDRAFT_109462 or MYCGRDRAFT_110672 or MYCGRDRAFT_24629 or MYCGRDRAFT_31431 or MYCGRDRAFT_33005 or MYCGRDRAFT_33562 or MYCGRDRAFT_43980 or MYCGRDRAFT_45952 or MYCGRDRAFT_47713 or MYCGRDRAFT_64857 or MYCGRDRAFT_66842 or MYCGRDRAFT_67037 or MYCGRDRAFT_69782 or MYCGRDRAFT_73125 or MYCGRDRAFT_76469 or MYCGRDRAFT_78914 or MYCGRDRAFT_83445 or MYCGRDRAFT_84794 or MYCGRDRAFT_94196 or MYCGRDRAFT_98518 or MYCGRDRAFT_99853 or MYCGRDRAFT_99873

31. Deoxyadenosine 5'-triphosphate:DNA deoxynucleotidyltransferase (DNA-directed), EC 2.7.7.7
   diphosphate(3-) + DNA <-> dATP + DNA  (intracellular)
   Genes: MYCGRDRAFT_29087 or MYCGRDRAFT_35747 or MYCGRDRAFT_44260 or MYCGRDRAFT_45479 or MYCGRDRAFT_47547 or MYCGRDRAFT_71246 or MYCGRDRAFT_76789 or MYCGRDRAFT_86683 or MYCGRDRAFT_87430 or MYCGRDRAFT_91224 or MYCGRDRAFT_99627 or MYCGRDRAFT_68179 or MYCGRDRAFT_77946

32. ATP:dADP phosphotransferase, EC 2.7.4.6
   ATP + dADP <-> dATP + ADP  (intracellular)
   Genes: MYCGRDRAFT_95071 or PYK1

33. dATP:pyruvate 2-O-phosphotransferase, EC 2.7.1.40
   pyruvate + dATP <-> H(+) + dADP + phosphoenolpyruvate  (intracellular)
   Genes: PYK1 or MYCGRDRAFT_95071

34. 2'-Deoxyadenosine 5'-diphosphate:oxidized-thioredoxin 2'-oxidoreductase, EC 1.17.4.1
   thioredoxin + ADP <-> thioredoxin disulfide + H2O + dADP  (intracellular)
   Genes: MYCGRDRAFT_101786 or MYCGRDRAFT_110972

35. ATP:dAMP phosphotransferase, EC 2.7.4.11, 2.7.4.3
   dADP + ADP <-> ATP + dAMP  (intracellular)
   Genes: MYCGRDRAFT_55692 or MYCGRDRAFT_72509

36. 2'-Deoxyadenosine 5'-monophosphate phosphohydrolase, EC 3.1.3.5
   H2O + dAMP <-> 2'-deoxyadenosine + phosphate  (intracellular)
   Genes: MYCGRDRAFT_47115

37. Deoxyadenosine aminohydrolase, EC 3.5.4.17, 3.5.4.4
   H(+) + H2O + 2'-deoxyadenosine <-> NH4(+) + 2'-deoxyinosine  (intracellular)
   Genes: MYCGRDRAFT_74052 or MYCGRDRAFT_90679

38. Deoxyinosine:orthophosphate ribosyltransferase, EC 2.4.2.1, 2.4.2.4
   hypoxanthine + 2-deoxy-alpha-D-ribose 1-phosphate(2-) <-> phosphate + 2'-deoxyinosine  (intracellular)
   Genes: MYCGRDRAFT_61450

39. Adenosine aminohydrolase, EC 3.5.4.4
   H(+) + H2O + adenosine <-> NH4(+) + inosine  (intracellular)
   Genes: MYCGRDRAFT_74052 or MYCGRDRAFT_90679

40. inosine:phosphate alpha-D-ribosyltransferase, EC 2.4.2.1, 2.4.2.15, 2.4.2.44
   hypoxanthine + alpha-D-ribose 1-phosphate(2-) <-> inosine + phosphate  (intracellular)
   Genes: MYCGRDRAFT_61450

41. Xanthosine-5'-phosphate:ammonia ligase (AMP-forming), EC 6.3.4.1, 6.3.5.2
   2 H(+) + diphosphate(3-) + GMP(3-) + AMP <-> NH4(+) + 5'-xanthylate(2-) + ATP  (intracellular)
   Genes: MYCGRDRAFT_75509

42. Xanthosine 5'-phosphate phosphohydrolase, EC 3.1.3.5
   H2O + 5'-xanthylate(2-) <-> xanthosine + phosphate  (intracellular)
   Genes: MYCGRDRAFT_47115

43. Xanthosine:orthophosphate ribosyltransferase, EC 2.4.2.-, 2.4.2.1
   9H-xanthine + alpha-D-ribose 1-phosphate(2-) <-> xanthosine + phosphate  (intracellular)
   Genes: MYCGRDRAFT_61450

44. XTP pyrophosphohydrolase, EC 3.6.1.-, 3.6.1.19
   H(+) + diphosphate(3-) + 5'-xanthylate(2-) <-> XTP(3-) + H2O  (intracellular)
   Genes: MYCGRDRAFT_46304

45. Deoxyadenosine:orthophosphate ribosyltransferase, EC 2.4.2.1, 2.4.2.4
   adenine + 2-deoxy-alpha-D-ribose 1-phosphate(2-) <-> 2'-deoxyadenosine + phosphate  (intracellular)
   Genes: MYCGRDRAFT_61450

46. ATP:deoxyadenosine 5'-phosphotransferase, EC 2.7.1.74, 2.7.1.76
   H(+) + dAMP + ADP <-> ATP + 2'-deoxyadenosine  (intracellular)
   Genes: MYCGRDRAFT_47115

47. dGTP:pyruvate 2-O-phosphotransferase, EC 2.7.1.40
   pyruvate + dGTP(3-) <-> H(+) + dGDP + phosphoenolpyruvate  (intracellular)
   Genes: PYK1 or MYCGRDRAFT_95071

48. ATP:dGDP phosphotransferase, EC 2.7.4.6
   H(+) + ATP + dGDP <-> dGTP(3-) + ADP  (intracellular)
   Genes: MYCGRDRAFT_95071 or PYK1

49. Deoxyguanosine 5'-triphosphate:DNA deoxynucleotidyltransferase (DNA-directed), EC 2.7.7.7
   diphosphate(3-) + DNA <-> dGTP(3-) + DNA  (intracellular)
   Genes: MYCGRDRAFT_29087 or MYCGRDRAFT_35747 or MYCGRDRAFT_44260 or MYCGRDRAFT_45479 or MYCGRDRAFT_47547 or MYCGRDRAFT_71246 or MYCGRDRAFT_76789 or MYCGRDRAFT_86683 or MYCGRDRAFT_87430 or MYCGRDRAFT_91224 or MYCGRDRAFT_99627 or MYCGRDRAFT_68179 or MYCGRDRAFT_77946

50. AMP:diphosphate phospho-D-ribosyltransferase, EC 2.4.2.7, 2.4.2.8
   adenine + 5-phosphoribosyl diphosphate <-> diphosphate(3-) + AMP  (intracellular)
   Genes: MYCGRDRAFT_64873

51. ATP:sulfate adenylyltransferase, EC 2.7.7.4
   H(+) + ATP + sulfate <-> diphosphate(3-) + adenosine 5'-phosphosulfate  (intracellular)
   Genes: MGSUL5

52. APS:ATP adenylyltransferase, EC 2.7.7.53
   P(1),P(4)-bis(5'-adenosyl) tetraphosphate(4-) + sulfate <-> adenosine 5'-phosphosulfate + ATP  (intracellular)
   Genes: MYCGRDRAFT_33394

53. ATP:adenylylsulfate 3'-phosphotransferase, EC 2.7.1.25
   H(+) + 3'-phosphoadenosine-5'-phosphosulfate + ADP <-> adenosine 5'-phosphosulfate + ATP  (intracellular)
   Genes: MGSUL6 or MYCGRDRAFT_65799

54. GTP diphosphohydrolase (diphosphate-forming), EC 3.5.4.25, 3.6.1.19, 3.6.1.55, 3.6.1.8, 3.6.1.9
   H2O + GTP <-> H(+) + diphosphate(3-) + GMP(3-)  (intracellular)
   Genes: MYCGRDRAFT_46304

55. Guanosine 5'-monophosphate phosphohydrolase, EC 3.1.3.1, 3.1.3.2, 3.1.3.25, 3.1.3.31, 3.1.3.5, 3.1.3.6, 3.6.1.11
   guanosine + phosphate <-> GMP(3-) + H2O  (intracellular)
   Genes: MYCGRDRAFT_47115

56. GMP:diphosphate 5-phospho-alpha-D-ribosyltransferase, EC 2.4.2.22, 2.4.2.7, 2.4.2.8
   guanine + 5-phosphoribosyl diphosphate <-> diphosphate(3-) + GMP(3-)  (intracellular)
   Genes: MYCGRDRAFT_64873

57. 2'-Deoxyinosine-5'-triphosphate pyrophosphohydrolase, EC 3.6.1.-, 3.6.1.19
   dITP + H2O <-> H(+) + diphosphate(3-) + dIMP  (intracellular)
   Genes: MYCGRDRAFT_46304

58. 1-(5'-Phosphoribosyl)-5-amino-4-imidazolecarboxamide:pyrophosphate phosphoribosyltransferase, EC 2.4.2.7
   5-phosphoribosyl diphosphate + 5-amino-4-imidazolecarboxyamide <-> diphosphate(3-) + 5-amino-1-(5-phospho-D-ribosyl)imidazole-4-carboxamide(2-)  (intracellular)
   Genes: MYCGRDRAFT_64873

59. 1-(5'-Phosphoribosyl)-5-amino-4-(N-succinocarboxamide)-imidazole AMP-lyase, EC 4.3.2.2
   (2S)-2-[5-amino-1-(5-O-phosphonato-beta-D-ribosyl)imidazole-4-carboxamido]succinate <-> 5-amino-1-(5-phospho-D-ribosyl)imidazole-4-carboxamide(2-) + fumarate(2-)  (intracellular)
   Genes: MYCGRDRAFT_103679

60. hypoxanthine:NAD+ oxidoreductase, EC 1.1.1.204, 1.17.1.4
   H2O + hypoxanthine + NAD(+) <-> H(+) + NADH(2-) + 9H-xanthine  (intracellular)
   Genes: MYCGRDRAFT_53902

61. xanthine:NAD+ oxidoreductase, EC 1.1.1.204, 1.17.1.4
   H(+) + NADH(2-) + 7,9-dihydro-1H-purine-2,6,8(3H)-trione <-> 9H-xanthine + H2O + NAD(+)  (intracellular)
   Genes: MYCGRDRAFT_53902

62. urate,NADH:oxygen oxidoreductase (5-hydroxyisourate forming), EC 1.14.13.113
   H(+) + NADH(2-) + dioxygen + 7,9-dihydro-1H-purine-2,6,8(3H)-trione <-> 5-hydroxyisouric acid + H2O + NAD(+)  (intracellular)
   Genes: MYCGRDRAFT_70045

63. Urate:oxygen oxidoreductase, EC 1.7.3.3
   H2O + dioxygen + 7,9-dihydro-1H-purine-2,6,8(3H)-trione <-> 5-hydroxyisouric acid + hydrogen peroxide  (intracellular)
   Genes: MYCGRDRAFT_70045

64. 5-hydroxyisourate amidohydrolase, EC 3.5.2.17
   H(+) + 5-hydroxy-2-oxo-4-ureido-2,5-dihydro-1H-imidazole-5-carboxylate <-> 5-hydroxyisouric acid + H2O  (intracellular)
   Genes: MYCGRDRAFT_65081

65. Xanthine:oxygen oxidoreductase, EC 1.17.3.2
   hydrogen peroxide + 7,9-dihydro-1H-purine-2,6,8(3H)-trione <-> 9H-xanthine + H2O + dioxygen  (intracellular)
   Genes: MYCGRDRAFT_53902

66. Hypoxanthine:oxygen oxidoreductase, EC 1.17.1.4, 1.17.3.2, 1.2.3.11
   H2O + hypoxanthine + dioxygen <-> 9H-xanthine + hydrogen peroxide  (intracellular)
   Genes: MYCGRDRAFT_53902

67. ATP:D-ribose-5-phosphate diphosphotransferase, EC 2.7.6.1
   H(+) + AMP + 5-phosphoribosyl diphosphate <-> ATP + D-ribose 5-phosphate  (intracellular)
   Genes: PRS1 or PRS4 or PRS5

68. D-Ribose 1,5-phosphomutase, EC 5.4.2.2, 5.4.2.7
   alpha-D-ribose 1-phosphate(2-) <-> D-ribose 5-phosphate  (intracellular)
   Genes: PGM or MYCGRDRAFT_86654

69. ADP-ribose ribophosphohydrolase, EC 3.6.1.-, 3.6.1.13, 3.6.1.21, 3.6.1.53
   H2O + ADP-D-ribose <-> 2 H(+) + AMP + D-ribose 5-phosphate  (intracellular)
   Genes: MYCGRDRAFT_99704

70. 1-(5-Phosphoribosyl)-5-amino-4-carboxyimidazole:L-aspartate ligase (ADP-forming), EC 6.3.2.6
   H(+) + (2S)-2-[5-amino-1-(5-O-phosphonato-beta-D-ribosyl)imidazole-4-carboxamido]succinate + ADP + phosphate <-> ATP + L-aspartate(1-) + 5-amino-1-(5-phosphonato-D-ribosyl)imidazole-4-carboxylate  (intracellular)
   Genes: MYCGRDRAFT_51218

71. ATP:ADP phosphatransferase, EC 2.4.2.12, 2.7.4.6, 3.6.4.10
   ATP + ADP <-> ATP + ADP  (intracellular)
   Genes: MYCGRDRAFT_95071 or PYK1

72. ATP:AMP phosphotransferase, EC 2.7.4.3
   AMP + ATP <-> 2 ADP  (intracellular)
   Genes: MYCGRDRAFT_55692 or MYCGRDRAFT_72509

73. ATP:adenosine 5'-phosphotransferase, EC 2.7.1.20, 2.7.1.74
   H(+) + AMP + ADP <-> adenosine + ATP  (intracellular)
   Genes: MYCGRDRAFT_108301 or MYCGRDRAFT_47115

74. Adenosine 5'-monophosphate phosphohydrolase, EC 3.1.3.1, 3.1.3.2, 3.1.3.31, 3.1.3.5, 3.1.3.6, 3.6.1.11, 3.6.1.5, 3.6.1.9
   adenosine + phosphate <-> AMP + H2O  (intracellular)
   Genes: MYCGRDRAFT_47115 or MYCGRDRAFT_108301

75. Adenosine:phosphate alpha-D-ribosyltransferase, EC 2.4.2.1, 2.4.2.28
   adenosine + phosphate <-> adenine + alpha-D-ribose 1-phosphate(2-)  (intracellular)
   Genes: MYCGRDRAFT_61450

76. Adenosine ribohydrolase, EC 3.2.2.1, 3.2.2.7, 3.2.2.8
   H2O + adenosine <-> adenine + beta-D-ribose  (intracellular)
   Genes: MYCGRDRAFT_61450

77. guanosine:phosphate alpha-D-ribosyltransferase, EC 2.4.2.1, 2.4.2.15
   guanine + alpha-D-ribose 1-phosphate(2-) <-> guanosine + phosphate  (intracellular)
   Genes: MYCGRDRAFT_61450

78. ATP:IDP phosphotransferase, EC 2.7.4.6
   H(+) + ATP + IDP <-> ITP(3-) + ADP  (intracellular)
   Genes: MYCGRDRAFT_95071

79. Allantoin amidohydrolase, EC 3.5.2.5
   H2O + Allantoin <-> H(+) + allantoate  (intracellular)
   Genes: MYCGRDRAFT_44026

80. guanosine 3'-diphosphate 5'-triphosphate 5'-phosphohydrolase, EC 3.6.1.11, 3.6.1.40
   2 H(+) + guanosine 3',5'-bis(diphosphate) + phosphate <-> H(+) + guanosine 3'-diphosphate 5'-triphosphate + H2O  (intracellular)
   Genes: MYCGRDRAFT_68144 or MYCGRDRAFT_74910

81. ATP:dIDP phosphotransferase, EC 2.7.4.6
   dIDP + ATP <-> dITP + ADP  (intracellular)
   Genes: MYCGRDRAFT_95071

82. ADP:ATP adenylyltransferase, EC 2.7.7.53
   H(+) + ATP + ADP <-> P(1),P(4)-bis(5'-adenosyl) tetraphosphate(4-) + phosphate  (intracellular)
   Genes: MYCGRDRAFT_33394

83. P1,P3-bis(5'-adenosyl)-triphosphate adenylohydrolase, EC 3.6.1.29
   H2O + P(1),P(3)-bis(5'-adenosyl) triphosphate(4-) <-> 2 H(+) + AMP + ADP  (intracellular)
   Genes: MYCGRDRAFT_93237